One subsystem of Gut microbiome atlas model msp_0332, a genome-scale metabolic model of unclassified Lachnospiraceae (metagenomic species pangenome msp_0332): 15 reactions.
The model file names no subsystems; reactions are grouped by the subsystem or pathway that their identifiers have in BiGG, VMH, KEGG or MetaCyc, so a group may be only a fragment of its pathway.

1. 2-Oxoglutaramate amidohydrolase, EC 3.5.1.3
   H2O + 2-Oxoglutaramate → NH3 + 2-Oxoglutarate  (cytosol)

2. L-Glutamate:NADP+ oxidoreductase (transaminating), EC 1.4.1.13
   NADPH + 2-Oxoglutarate + L-Glutamine + H+ → NADP + 2 L-Glutamate  (cytosol)

3. L-Glutamate:ammonia ligase (ADP-forming), EC 6.3.1.2
   ATP + NH3 + L-Glutamate → ADP + Phosphate + L-Glutamine + H+  (cytosol)

4. L-Glutamine amidohydrolase, EC 3.5.1.2, 3.5.1.38, 6.3.5.5
   H2O + L-Glutamine → NH3 + L-Glutamate  (cytosol)

5. L-Glutamate 1-carboxy-lyase, EC 4.1.1.15, 4.1.1.19
   L-Glutamate + H+ → CO2 + GABA  (cytosol)

6. 4-Aminobutanoate:2-oxoglutarate aminotransferase, EC 2.6.1.19
   2-Oxoglutarate + GABA ⇌ L-Glutamate + 4-Oxobutanoate  (cytosol)

7. L-Aspartate:2-oxoglutarate aminotransferase, EC 2.6.1.1
   2-Oxoglutarate + L-Aspartate ⇌ L-Glutamate + Oxaloacetate  (cytosol)

8. L-aspartate:L-glutamine amido-ligase (AMP-forming), EC 6.3.5.4
   H2O + ATP + L-Aspartate + L-Glutamine → PPi + AMP + L-Glutamate + L-Asparagine  (cytosol)

9. L-Glutamine:D-fructose-6-phosphate aminotransferase (hexose, EC 2.6.1.16
   L-Glutamine + D-fructose-6-phosphate → L-Glutamate + D-Glucosamine phosphate  (cytosol)

10. L-Glutamate:NADP+ oxidoreductase (deaminating), EC 1.4.1.3, 1.4.1.4
   NADPH + NH3 + 2-Oxoglutarate + H+ → H2O + NADP + L-Glutamate  (cytosol)

11. 2-Oxosuccinamate amidohydrolase, EC 3.5.1.3
   H2O + 2-Oxosuccinamate → NH3 + Oxaloacetate  (cytosol)

12. L-Aspartate:ammonia ligase (AMP-forming), EC 6.3.1.1
   ATP + NH3 + L-Aspartate → PPi + AMP + L-Asparagine  (cytosol)

13. L-Aspartate racemase, EC 5.1.1.13
   L-Aspartate ⇌ D-Aspartate  (cytosol)

14. L-Citrulline:L-aspartate ligase (AMP-forming), EC 6.3.4.5
   ATP + L-Aspartate + Citrulline ⇌ PPi + AMP + L-Argininosuccinate  (cytosol)

15. N-(L-Argininosuccinate) arginie-lyase, EC 4.3.2.1
   L-Argininosuccinate → L-Arginine + Fumarate  (cytosol)

Subsystem: Alanine, aspartate and glutamate metabolism